L-leucine biosynthesis in Pacificispira spongiicola

Class: Amino-acid biosynthesis. Proteins placed by automatic annotation (unreviewed entries).

Sub-pathway: L-leucine from 3-methyl-2-oxobutanoate
Step 1 of 4: 2-isopropylmalate synthase (EC 2.3.3.13). Genes: leuA (HH303_01945, A0A7Y0HCY8)
  3-methyl-2-oxobutanoate + acetyl-CoA + H2O = (2S)-2-isopropylmalate + CoA + H(+) [RHEA:21524]
Step 2 of 4: 3-isopropylmalate dehydratase (EC 4.2.1.33). Genes: leuD (HH303_08425, A0A7Y0DZJ9), leuC (HH303_08435, A0A7Y0DZM6)
  (2R,3S)-3-isopropylmalate = (2S)-2-isopropylmalate [RHEA:32287]
Step 3 of 4: 3-isopropylmalate dehydrogenase (EC 1.1.1.85). Genes: leuB (HH303_08955, A0A7Y0DZS5)
  (2R,3S)-3-isopropylmalate + NAD(+) = 4-methyl-2-oxopentanoate + CO2 + NADH [RHEA:32271]
Step 4 of 4: branched-chain-amino-acid transaminase (EC 2.6.1.42). Genes: ilvE (HH303_13600, A0A7Y0E1J7)
  L-leucine + 2-oxoglutarate = 4-methyl-2-oxopentanoate + L-glutamate [RHEA:18321]
  L-valine + 2-oxoglutarate = 3-methyl-2-oxobutanoate + L-glutamate [RHEA:24813]
  L-isoleucine + 2-oxoglutarate = (S)-3-methyl-2-oxopentanoate + L-glutamate [RHEA:24801]
